Organism: Nocardioides piscis. Proteins placed by automatic annotation (unreviewed entries).

Sub-pathway: UDP-N-acetyl-alpha-D-glucosamine from N-acetyl-alpha-D-glucosamine 1-phosphate
Step 1 of 1: UDP-N-acetylglucosamine diphosphorylase (EC 2.7.7.23); glucosamine-1-phosphate N-acetyltransferase (EC 2.3.1.157). Genes: glmU (G7071_01270, A0A6G7YBS5)
  N-acetyl-alpha-D-glucosamine 1-phosphate + UTP + H(+) = UDP-N-acetyl-alpha-D-glucosamine + diphosphate [RHEA:13509]
  alpha-D-glucosamine 1-phosphate + acetyl-CoA = N-acetyl-alpha-D-glucosamine 1-phosphate + CoA + H(+) [RHEA:13725]

Pathway: UDP-N-acetyl-alpha-D-glucosamine biosynthesis (nucleotide-sugar biosynthesis) in Nocardioides piscis.
